Vitamins and Cofactor Biosynthesis in Desulfotomaculum reducens MI 1
Subsystem of EMBL GEMs Desulfotomaculum reducens MI 1, a genome-scale metabolic model of Desulfotomaculum reducens MI 1. It holds 9 reactions and 10 genes.
The model file names no subsystems; reactions are grouped by the subsystem or pathway that their identifiers have in BiGG, VMH, KEGG or MetaCyc, so a group may be only a fragment of its pathway.

- CoA + H2O -> 2 H+ + Pantetheine 4'-phosphate + Adenosine 3',5'-bisphosphate in the cytosol. Acyl Carrier Protein Synthase (EC 3.6.1.-), encoded by WP_049755876.1.
- Chorismate + H+ + IMP + Phosphoenolpyruvate -> CO2 + 2 Phosphate + Pyruvate + Futalosine in the cytosol. Futalosine synthase, encoded by WP_011878511.1.
- H2O + Futalosine -> Hypoxanthine + De-hypoxanthine futalosine in the cytosol. Futalosine hydrolase (EC 3.2.2.26), encoded by WP_083755229.1.
- 2 S-Adenosyl-L-methionine + 2 Flavodoxin reduced + De-hypoxanthine futalosine -> 2 5'-Deoxyadenosine + 2 Flavodoxin semi oxidized + 2 L-Methionine + Cyclic de-hypoxanthine futalosine in the cytosol. Dehypoxanthinylfutalosine cyclase, encoded by WP_011878512.1 or WP_083755168.1.
- Cyclic de-hypoxanthine futalosine -> 1,4-Dihydroxy-2-naphthoate + D-Glyceraldehyde in the cytosol. 1,4-dihydroxy-6-naphthoate synthase, encoded by WP_011879524.1.
- FADH2 + H+ + 5,10-Methylenetetrahydrofolate -> 5-Methyltetrahydrofolate + FAD in the cytosol. 5,10-methylenetetrahydrofolate reductase (FADH2) (EC 1.7.99.5), encoded by WP_011878089.1.
- D-4'-Phosphopantothenate + CTP + L-Cysteine -> N-((R)-4-Phosphopantothenoyl)-L-cysteine + CDP + H+ + Phosphate in the cytosol. Phosphopantothenate-cysteine ligase (EC 6.3.2.5), encoded by WP_011878043.1.
- 2 S-Adenosyl-L-methionine + Coproporphyrinogen III + 2 NADPH + 2 Ferredoxin (oxidized form 4:2) -> 2 CO2 + 2 5'-Deoxyadenosine + 2 H+ + 2 L-Methionine + 2 NADP+ + Protoporphyrinogen IX + 2 Ferredoxin (reduced form 4:2) in the cytosol. Oxygen Independent coproporphyrinogen-III oxidase, encoded by WP_011878808.1.
- 2-C-methyl-D-erythritol 2,4-cyclodiphosphate + H+ + Ferredoxin (reduced form 4:2) -> 1-hydroxy-2-methyl-2-(E)-butenyl 4-diphosphate + H2O + Ferredoxin (oxidized form 4:2) in the cytosol. 2C-methyl-D-erythritol 2,4 cyclodiphosphate dehydratase, encoded by WP_011878296.1.

Genes: WP_049755876.1, WP_011878808.1, WP_011879524.1, WP_011878512.1, WP_083755168.1, WP_083755229.1, WP_011878511.1, WP_011878296.1, WP_011878089.1, WP_011878043.1